A KEGG organism pathway
Organism: Candidatus Methylopumilus rimovensis (Prokaryotes > Bacteria > Betaproteobacteria > Methylopumilus)
The steps and any description are KEGG's general ones. This genome's genes are matched to them by orthology.
Only part of this genome's gene assignments is listed here.

[Interactions and regulation (reference wiring, genes placed by orthology)]
* lpxA activates KDO2-lipid A.

[Genes]
* lpxA (FIT61_03375): UDP-N-acetylglucosamine acyltransferase [K00677; EC 2.3.1.129]
* FIT61_00415: TolC family protein [K12340]

Name of this pathway: Cationic antimicrobial peptide (CAMP) resistance - Candidatus Methylopumilus rimovensis
KEGG pathway mrk01503
Class: Human Diseases > Drug resistance: antimicrobial

Cationic antimicrobial peptides (CAMPs) play an important role in host defense against microbial infection and are key components of the innate immune response. These are found among all classes of life ranging from prokaryotes to humans. In addition to the natural peptides, thousands of synthetic variants have been produced. CAMPs weaken the integrity of the bacterial inner and outer membranes and subsequently kill bacterial cells. On the other hand, bacteria have developed a number of mechanisms against CAMPs. These resistance mechanisms include decreased affinity to CAMPs by substitution of anionic cell surface constituents with cationic molecules; biosynthesis and crosslinking of cell envelope components; external trapping mechanisms that bind or neutralize the CAMPs by direct secretion of proteins, or the release of CAMPs binding molecules from the host cell surface; membrane efflux pumps; and production of peptidases.
